Organism: Capnocytophaga ochracea DSM 7271. Proteins placed by automatic annotation (unreviewed entries).

Member: galactokinase (EC 2.7.1.6). Genes: galK (Coch_1516, C7M6T5)
  alpha-D-galactose + ATP = alpha-D-galactose 1-phosphate + ADP + H(+) [RHEA:13553]
Member: UDP-glucose--hexose-1-phosphate uridylyltransferase (EC 2.7.7.12). Genes: galT (Coch_1514, C7M6T3)
  alpha-D-galactose 1-phosphate + UDP-alpha-D-glucose = alpha-D-glucose 1-phosphate + UDP-alpha-D-galactose [RHEA:13989]
Member: UDP-glucose 4-epimerase (EC 5.1.3.2). Genes: Coch_0923 (C7M9D2)
  UDP-alpha-D-glucose = UDP-alpha-D-galactose [RHEA:22168]

Pathway: galactose metabolism (carbohydrate metabolism) in Capnocytophaga ochracea DSM 7271.
